EMBL GEMs Acetobacter indonesiensis 5H 1: Valine, leucine, and isoleucine metabolism
Organism: Acetobacter indonesiensis 5H 1
18 reactions and 14 genes.
The model file names no subsystems; reactions are grouped by the subsystem or pathway that their identifiers have in BiGG, VMH, KEGG or MetaCyc, so a group may be only a fragment of its pathway.

1. 3-hydroxyisobutyryl-CoA hydrolase, EC 3.1.2.4
   H2O + (S)-3-Hydroxyisobutyryl-CoA → CoA + H+ + 3-Hydroxy-2-methylpropanoate  (cytosol)

2. 3-hydroxyisobutyrate dehydrogenase, EC 1.1.1.35
   NAD+ + 3-Hydroxy-2-methylpropanoate → H+ + NADH + (S)-Methylmalonate semialdehyde  (cytosol)

3. Acetolactate synthase, EC 2.2.1.6
   H+ + 2 Pyruvate → (S)-2-Acetolactate + CO2  (cytosol)
   Genes: ilvB [WP_048845871_1] and ilvN [WP_048845974_1]

4. Ketol-acid reductoisomerase (2,3-dihydroxy-3-methylbutanoate), EC 1.1.1.86
   (R)-2,3-Dihydroxy-3-methylbutanoate + NADP+ ⇌ (S)-2-Acetolactate + H+ + NADPH  (cytosol)
   Genes: ilvC [WP_048845972_1]

5. Acyl CoA dehydrogenase  isobutyryl CoA, EC 1.3.99.2
   O2 + 2 Isobutyryl-CoA → 2 H2O + 2 2-Methylprop-2-enoyl-CoA  (cytosol)
   Genes: AIN02nite_RS10485 [WP_084593457_1]

6. Dihydroxy-acid dehydratase (2,3-dihydroxy-3-methylbutanoate), EC 4.2.1.9
   (R)-2,3-Dihydroxy-3-methylbutanoate → 3-Methyl-2-oxobutanoate + H2O  (cytosol)
   Genes: ilvD [WP_048846219_1] or araD [WP_048848016_1]

7. 2-isopropylmalate synthase, EC 2.3.3.13
   3-Methyl-2-oxobutanoate + Acetyl-CoA + H2O → 3-Carboxy-3-hydroxy-4-methylpentanoate + CoA + H+  (cytosol)
   Genes: AIN02nite_RS12425 [WP_048847792_1]

8. 2-isopropylmalate hydratase, EC 4.2.1.33
   2-Isopropylmaleate + H2O ⇌ 3-Carboxy-3-hydroxy-4-methylpentanoate  (cytosol)
   Genes: leuC [WP_048844956_1] or (leuD [WP_048844955_1] and leuC [WP_048844956_1])

9. Valine transaminase, EC 2.6.1.6
   2-Oxoglutarate + L-Valine ⇌ 3-Methyl-2-oxobutanoate + L-Glutamate  (cytosol)
   Genes: AIN02nite_RS12690 [WP_048845583_1] or AIN02nite_RS07715 [WP_048845888_1]

10. Isoleucine transaminase, EC 2.6.1.42
   2-Oxoglutarate + L-Isoleucine ⇌ (S)-3-Methyl-2-oxopentanoate + L-Glutamate  (cytosol)
   Genes: AIN02nite_RS12690 [WP_048845583_1] or AIN02nite_RS07715 [WP_048845888_1]

11. Leucine transaminase, EC 2.6.1.67
   2-Oxoglutarate + L-Leucine ⇌ 4-Methyl-2-oxopentanoate + L-Glutamate  (cytosol)
   Genes: AIN02nite_RS12690 [WP_048845583_1] or AIN02nite_RS07715 [WP_048845888_1]

12. 3-isopropylmalate dehydrogenase, EC 1.1.1.85
   3-Carboxy-2-hydroxy-4-methylpentanoate + NAD+ → 3-Carboxy-4-methyl-2-oxopentanoate + H+ + NADH  (cytosol)
   Genes: leuB [WP_048844954_1]

13. 2-Oxo-4-methyl-3-carboxypentanoate decarboxylation, EC 1.1.1.85
   3-Carboxy-4-methyl-2-oxopentanoate + H+ → 4-Methyl-2-oxopentanoate + CO2  (cytosol)
   Genes: none (spontaneous)

14. 3-isopropylmalate dehydratase, EC 4.2.1.33
   3-Carboxy-2-hydroxy-4-methylpentanoate ⇌ 2-Isopropylmaleate + H2O  (cytosol)
   Genes: leuC [WP_048844956_1] or (leuD [WP_048844955_1] and leuC [WP_048844956_1])

15. L-threonine deaminase, EC 4.3.1.19
   L-Threonine → 2-Oxobutanoate + Ammonium  (cytosol)
   Genes: AIN02nite_RS02735 [WP_048845447_1] or AIN02nite_RS12260 [WP_048845648_1]

16. 2-aceto-2-hydroxybutanoate synthase, EC 2.2.1.6
   2-Oxobutanoate + H+ + Pyruvate → (S)-2-Aceto-2-hydroxybutanoate + CO2  (cytosol)
   Genes: ilvB [WP_048845871_1] and ilvN [WP_048845974_1]

17. Ketol-acid reductoisomerase (2-Acetolactate), EC 1.1.1.86
   (S)-2-Aceto-2-hydroxybutanoate + H+ + NADPH ⇌ (R)-2,3-Dihydroxy-3-methylpentanoate + NADP+  (cytosol)
   Genes: ilvC [WP_048845972_1]

18. Dihydroxy-acid dehydratase (2,3-dihydroxy-3-methylpentanoate), EC 4.2.1.9
   (R)-2,3-Dihydroxy-3-methylpentanoate → (S)-3-Methyl-2-oxopentanoate + H2O  (cytosol)
   Genes: ilvD [WP_048846219_1] or araD [WP_048848016_1]

Genes: ilvB, ilvN, AIN02nite_RS10485, ilvD, araD, AIN02nite_RS12690, AIN02nite_RS07715, leuB, leuC, leuD, AIN02nite_RS12425, ilvC, AIN02nite_RS02735, AIN02nite_RS12260